TREX2
Organism: Homo sapiens

Predicted complexes listed under this subunit:
1. TREX2, KLK9, FCF1 [hu.MAP2]
2. SULT2B1, PPL, ENDOU, TRIM29, ANKRD22, EVPL, TREX2, KLK9, FCF1 [hu.MAP2]